A KEGG organism pathway
Organism: Bradyrhizobium barranii subsp. barranii (Prokaryotes > Bacteria > Alphaproteobacteria > Bradyrhizobium)
The steps and any description are KEGG's general ones. This genome's genes are matched to them by orthology.

## Genes
J4G43_030765: M15 family metallopeptidase [K08641; EC 3.4.13.22]
J4G43_008680: ATP-grasp domain-containing protein [K01921; EC 6.3.2.4]
J4G43_039185: D-alanine--D-alanine ligase [K01921; EC 6.3.2.4]
alr (J4G43_023030): alanine racemase [K01775; EC 5.1.1.1]
J4G43_039220: UDP-N-acetylmuramoyl-tripeptide--D-alanyl-D-alanine ligase [K01929; EC 6.3.2.10]
mraY (J4G43_039215): phospho-N-acetylmuramoyl-pentapeptide-transferase [K01000; EC 2.7.8.13]
murG (J4G43_039200): undecaprenyldiphospho-muramoylpentapeptide beta-N-acetylglucosaminyltransferase [K02563; EC 2.4.1.227]

This pathway is Vancomycin resistance - Bradyrhizobium barranii subsp. barranii.
KEGG pathway bban01502
Class: Human Diseases > Drug resistance: antimicrobial
